Toll-interacting protein (TOLLIP, UniProt Q58D12)

Organism: Bos taurus

Function
Component of the signaling pathway of IL-1 and Toll-like receptors. Inhibits cell activation by microbial products. Recruits IRAK1 to the IL-1 receptor complex. Inhibits IRAK1 phosphorylation and kinase activity. Connects the ubiquitin pathway to autophagy by functioning as a ubiquitin-ATG8 family adapter and thus mediating autophagic clearance of ubiquitin conjugates. The TOLLIP-dependent selective autophagy pathway plays an important role in clearance of cytotoxic polyQ proteins aggregates (By similarity).

Regulation
[Toll-like receptor 4:Lymphocyte antigen 96] activates (+) [Toll/interleukin-1 receptor domain-containing adapter protein:Toll-interacting protein]
[Toll/interleukin-1 receptor domain-containing adapter protein:Toll-interacting protein] activates (+) MYD88,IRAK (myddosome)